Streptococcus pyogenes STAB09014
================================

Carbohydrate-active enzymes of this genome, by CAZy family (locus or protein name [GenBank protein]).
Taxonomy ID: 1314
Lineage: cellular organisms; Bacteria; Bacillati; Bacillota; Bacilli; Lactobacillales; Streptococcaceae; Streptococcus
Glycoside Hydrolases (GH) in 25 proteins; GlycosylTransferases (GT) in 14 proteins; Polysaccharide Lyases (PL) in 2 proteins; Carbohydrate Esterases (CE) in 2 proteins; Carbohydrate-Binding Modules (CBM) in 5 proteins

GH1 (4): VT08_06475 [ANP29858.1]; VT08_02415 [ANP29092.1]; VT08_07835 [ANP30095.1]; VT08_05345 [ANP29647.1]
GH2 (1): VT08_06435 [ANP29850.1]
GH13 (2): VT08_08045 [ANP30137.1]; VT08_08500 [ANP30223.1]
GH13+CBM20 (1): VT08_05250 [ANP29628.1]
GH18 (1): VT08_07355 [ANP30013.1]
GH23 (1): VT08_04270 [ANP29441.1]
GH25 (2): VT08_04880 [ANP29559.1]; VT08_02520 [ANP29113.1]
GH32 (1): VT08_07365 [ANP30015.1]
GH38 (1): VT08_06495 [ANP29862.1]
GH73 (3): VT08_03315 [ANP29263.1]; VT08_07185 [ANP29980.1]; VT08_03320 [ANP29264.1]
GH77 (1): VT08_05205 [ANP29620.1]
GH84 (1): VT08_06480 [ANP29859.1]
GH88 (1): VT08_02625 [ANP29132.1]
GH125 (1): VT08_06490 [ANP29861.1]
GH170 (1): VT08_05340 [ANP29646.1]
GHnc (1): VT08_09015 [ANP30317.1]
GT2 (4): VT08_03055 [ANP29212.1]; VT08_03040 [ANP29209.1]; VT08_02185 [ANP29046.1]; VT08_03025 [ANP29206.1]
GT4 (3): VT08_02210 [ANP29051.1]; VT08_02215 [ANP29052.1]; VT08_03020 [ANP29205.1]
GT28 (1): VT08_05960 [ANP29765.1]
GT35 (1): VT08_05200 [ANP29619.1]
GT51 (3): VT08_06725 [ANP29896.1]; VT08_00625 [ANP28764.1]; VT08_08360 [ANP30197.1]
GT81 (1): VT08_02320 [ANP29073.1]
GT119 (1): VT08_02550 [ANP29118.1]
PL8 (1): VT08_03755 [ANP29343.1]
PL12 (1): VT08_02605 [ANP29128.1]
CE4 (1): VT08_05570 [ANP29689.1]
CE9 (1): VT08_06890 [ANP29924.1]
CBM34+GH13 (1): VT08_05255 [ANP29629.1]
CBM41+CBM41+CBM48+GH13 (1): VT08_08040 [ANP30136.1]
CBM50 (1): VT08_02025 [ANP29018.1]